Methylglyoxal degradation in Thryothorus ludovicianus

Class: Secondary metabolite metabolism. Proteins placed by automatic annotation (unreviewed entries).

Sub-pathway: (R)-lactate from methylglyoxal
Step 1 of 2: lactoylglutathione lyase (EC 4.4.1.5). Genes: Glo1 (THRLUD_R04150, A0A7K7YJZ1)
  (R)-S-lactoylglutathione = methylglyoxal + glutathione [RHEA:19069]
